Organism: Homo sapiens
Evidence: text mining, prediction, high-throughput screens or automatic expansion of pathway diagrams; not curated as such by hand

Text-mined or predicted regulation:
1. Transcription factors without a cited paper, each regulates transcription of [this gene product]: CEBPA, CTCF, FOS, FOXA1, GATA2, HNF4A, STAT1, TAL1, TFAP2C, TP53 [PAZAR, DoRothEA confidence D]; HOXA9, NFE2L1 [ReMap, DoRothEA confidence D]

Target: ADGRG7
Identifier: Q96K78
Protein name: Adhesion G protein-coupled receptor G7